Organism: Rattus norvegicus (translated from human by orthology)

Regulation collected from pathway and interaction resources:
- Phosphorylation at Ser871 by Prkaca [PhosphoSite, SIGNOR; PMID 2369897]; Prkaca [HPRD, KEA, PhosphoSite, SIGNOR; PMID 2369897]; Prkca [PhosphoSite]; Camk1 [PhosphoSite]

Target: Hmgcr
Identifier: P51639
Protein name: 3-hydroxy-3-methylglutaryl-coenzyme A reductase